FMN biosynthesis in Robbsia andropogonis

Class: Cofactor biosynthesis. Proteins placed by automatic annotation (unreviewed entries).

Sub-pathway: FMN from riboflavin (ATP route)
Step 1 of 1: riboflavin kinase (EC 2.7.1.26); FAD synthase (EC 2.7.7.2). Genes: WM40_16430 (A0A0F5JZ30)
  riboflavin + ATP = FMN + ADP + H(+) [RHEA:14357]
  FMN + ATP + H(+) = FAD + diphosphate [RHEA:17237]
